AMP biosynthesis via de novo pathway in Aspergillus luchuensis

Class: Purine metabolism. Proteins placed by automatic annotation (unreviewed entries).

Sub-pathway: AMP from IMP
Step 1 of 2: adenylosuccinate synthase (EC 6.3.4.4). Genes: AKAW2_10248A (A0A146FAY0)
  IMP + L-aspartate + GTP = N(6)-(1,2-dicarboxyethyl)-AMP + GDP + phosphate + 2 H(+) [RHEA:15753]

Not placed at a step:
Other members. Genes: ADE13 (AKAW2_21280S, A0A7R7W4R6)
